Pentose phosphate pathway in Ectopseudomonas oleovorans

Class: Carbohydrate degradation. Proteins placed by automatic annotation (unreviewed entries).

Sub-pathway: D-ribose 5-phosphate from D-ribulose 5-phosphate (non-oxidative stage)
Step 1 of 1: ribose-5-phosphate isomerase (EC 5.3.1.6). Genes: rpiA (DBO86_06110, A0A2T5PQ88)
  aldehydo-D-ribose 5-phosphate = D-ribulose 5-phosphate [RHEA:14657]

Sub-pathway: D-glyceraldehyde 3-phosphate and beta-D-fructose 6-phosphate from D-ribose 5-phosphate and D-xylulose 5-phosphate (non-oxidative stage)
Step 2 of 3: transaldolase (EC 2.2.1.2). Genes: tal (DBO86_10040, A0A061CSS1)
  D-sedoheptulose 7-phosphate + D-glyceraldehyde 3-phosphate = D-erythrose 4-phosphate + beta-D-fructose 6-phosphate [RHEA:17053]

Sub-pathway: D-ribulose 5-phosphate from D-glucose 6-phosphate (oxidative stage)
Step 1 of 3: glucose-6-phosphate dehydrogenase (NADP(+)) (EC 1.1.1.49); glucose-6-phosphate dehydrogenase [NAD(P)(+)] (EC 1.1.1.363). Genes: zwf (DBO86_23545, A0A2T5PG24), zwf (DBO86_09740, A0A2T5PNI0)
  D-glucose 6-phosphate + NADP(+) = 6-phospho-D-glucono-1,5-lactone + NADPH + H(+) [RHEA:15841]
Step 2 of 3: 6-phosphogluconolactonase (EC 3.1.1.31). Genes: pgl (DBO86_09735, A0A379JND7)
  6-phospho-D-glucono-1,5-lactone + H2O = 6-phospho-D-gluconate + H(+) [RHEA:12556]
